Glycogen biosynthesis in Aramus guarauna

Class: Glycan biosynthesis. Proteins placed by automatic annotation (unreviewed entries).

Member: glycogen(starch) synthase (EC 2.4.1.11). Genes: Gys2 (ARAGUA_R07811, A0A7L1SJS2)
  [(1->4)-alpha-D-glucosyl](n) + UDP-alpha-D-glucose = [(1->4)-alpha-D-glucosyl](n+1) + UDP + H(+) [RHEA:18549]
Member: UTP--glucose-1-phosphate uridylyltransferase (EC 2.7.7.9). Genes: Ugp2 (ARAGUA_R06853, A0A7L1T2Q1)
  alpha-D-glucose 1-phosphate + UTP + H(+) = UDP-alpha-D-glucose + diphosphate [RHEA:19889]
